# hyperprolinemia type I pathway

Organism: Canis lupus familiaris
Source: Rat Genome Database Pathway Ontology annotations
Evidence codes: ISO sequence orthology

A condition resulting from alterations in the proline amino acid metabolic pathway and involving the enzyme proline oxidase.

Genes annotated directly: ISO from SMPDB (20):
- OTC (ornithine transcarbamylase)
- SLC25A15 (solute carrier family 25 member 15)
- PYCR2 (pyrroline-5-carboxylate reductase 2)
- LOC477562 (proline dehydrogenase 1, mitochondrial)
- ASS1 (argininosuccinate synthase 1)
- LOC100855552 (creatine kinase B-type)
- EPRS1 (glutamyl-prolyl-tRNA synthetase 1)
- GOT1 (glutamic-oxaloacetic transaminase 1)
- GAMT (guanidinoacetate N-methyltransferase)
- DAO (D-amino acid oxidase)
- RARS2 (arginyl-tRNA synthetase 2, mitochondrial)
- GATM (glycine amidinotransferase)
- OAT (ornithine aminotransferase)
- NOS1 (nitric oxide synthase 1)
- ARG1 (arginase 1)
- ALDH4A1 (aldehyde dehydrogenase 4 family member A1)
- CPS1 (carbamoyl-phosphate synthase 1)
- GLUD1 (glutamate dehydrogenase 1)
- ASL (argininosuccinate lyase)
- P4HA3 (prolyl 4-hydroxylase subunit alpha 3)

Identifier: PW:0001931
Synonyms: hyperprolinemia disease pathway; hyperprolinemia pathway
Parent terms: is a inborn error of amino acid metabolism pathway
